Organism: Panstrongylus megistus. Proteins placed by automatic annotation (unreviewed entries).

Member: alpha-1,3-mannosyl-glycoprotein 2-beta-N-acetylglucosaminyltransferase (EC 2.4.1.101). Genes: A0A069DTR1, A0A069DVH4
  N(4)-(alpha-D-Man-(1->3)-[alpha-D-Man-(1->3)-[alpha-D-Man-(1->6)]-alpha-D-Man-(1->6)]-beta-D-Man-(1->4)-beta-D-GlcNAc-(1->4)-beta-D-GlcNAc)-L-asparaginyl-[protein] (N-glucan mannose isomer 5A1,2) + UDP-N-acetyl-alpha-D-glucosamine = N(4)-{beta-D-GlcNAc-(1->2)-alpha-D-Man-(1->3)-[alpha-D-Man-(1->3)-[alpha-D-Man-(1->6)]-alpha-D-Man-(1->6)]-beta-D-Man-(1->4)-beta-D-GlcNAc-(1->4)-beta-D-GlcNAc}-L-asparaginyl-[protein] + UDP + H(+) [RHEA:11456]
Member: UDP-N-acetylglucosamine--dolichyl-phosphate N-acetylglucosaminephosphotransferase (EC 2.7.8.15). Genes: A0A069DTB4
  a di-trans,poly-cis-dolichyl phosphate + UDP-N-acetyl-alpha-D-glucosamine = an N-acetyl-alpha-D-glucosaminyl-diphospho-di-trans,poly-cis-dolichol + UMP [RHEA:13289]
Member: dolichyldiphosphatase (EC 3.6.1.43). Genes: A0A069DPT1
  a di-trans,poly-cis-dolichyl diphosphate + H2O = a di-trans,poly-cis-dolichyl phosphate + phosphate + H(+) [RHEA:14385]
Member: xylosylprotein 4-beta-galactosyltransferase (EC 2.4.1.133). Genes: A0A069DYJ9
  3-O-(beta-D-xylosyl)-L-seryl-[protein] + UDP-alpha-D-galactose = 3-O-(beta-D-galactosyl-(1->4)-beta-D-xylosyl)-L-seryl-[protein] + UDP + H(+) [RHEA:15297]
Member: dolichyl-phosphate-mannose--protein mannosyltransferase (EC 2.4.1.109). Genes: A0A069DVR1, A0A069DWL5
  a di-trans,poly-cis-dolichyl beta-D-mannosyl phosphate + L-seryl-[protein] = 3-O-(alpha-D-mannosyl)-L-seryl-[protein] + a di-trans,poly-cis-dolichyl phosphate + H(+) [RHEA:17377]
  a di-trans,poly-cis-dolichyl beta-D-mannosyl phosphate + L-threonyl-[protein] = 3-O-(alpha-D-mannosyl)-L-threonyl-[protein] + a di-trans,poly-cis-dolichyl phosphate + H(+) [RHEA:53396]
Member: dolichyl-diphosphooligosaccharide--protein glycotransferase (EC 2.4.99.18). Genes: A0A069DWJ8
  a di-trans,poly-cis-dolichyl diphosphooligosaccharide + L-asparaginyl-[protein] = N(4)-(oligosaccharide-(1->4)-N-acetyl-beta-D-glucosaminyl-(1->4)-N-acetyl-beta-D-glucosaminyl)-L-asparaginyl-[protein] + a di-trans,poly-cis-dolichyl diphosphate + H(+) [RHEA:22980]
Member: GDP-Man:Man2GlcNAc2-PP-dolichol alpha-1,6-mannosyltransferase (EC 2.4.1.257); GDP-Man:Man1GlcNAc2-PP-dolichol alpha-1,3-mannosyltransferase (EC 2.4.1.132). Genes: A0A069DYW1
  an alpha-D-Man-(1->3)-beta-D-Man-(1->4)-beta-D-GlcNAc-(1->4)-alpha-D-GlcNAc-diphospho-di-trans,poly-cis-dolichol + GDP-alpha-D-mannose = an alpha-D-Man-(1->3)-[alpha-D-Man-(1->6)]-beta-D-Man-(1->4)-beta-D-GlcNAc-(1->4)-alpha-D-GlcNAc-diphospho-di-trans,poly-cis-dolichol + GDP + H(+) [RHEA:29519]
  a beta-D-Man-(1->4)-beta-D-GlcNAc-(1->4)-alpha-D-GlcNAc-diphospho-di-trans,poly-cis-dolichol + GDP-alpha-D-mannose = an alpha-D-Man-(1->3)-beta-D-Man-(1->4)-beta-D-GlcNAc-(1->4)-alpha-D-GlcNAc-diphospho-di-trans,poly-cis-dolichol + GDP + H(+) [RHEA:29515]
Member: dolichyl-P-Man:Man7GlcNAc2-PP-dolichol alpha-1,6-mannosyltransferase (EC 2.4.1.260). Genes: A0A069DUV0
  an alpha-D-Man-(1->2)-alpha-D-Man-(1->2)-alpha-D-Man-(1->3)-[alpha-D-Man-(1->2)-alpha-D-Man-(1->3)-alpha-D-Man-(1->6)]-beta-D-Man-(1->4)-beta-D-GlcNAc-(1->4)-alpha-D-GlcNAc-diphospho-di-trans,poly-cis-dolichol + a di-trans,poly-cis-dolichyl beta-D-mannosyl phosphate = an alpha-D-Man-(1->2)-alpha-D-Man-(1->2)-alpha-D-Man-(1->3)-[alpha-D-Man-(1->2)-alpha-D-Man-(1->3)-[alpha-D-Man-(1->6)]-alpha-D-Man-(1->6)]-beta-D-Man-(1->4)-beta-D-GlcNAc-(1->4)-alpha-D-GlcNAc-diphospho-di-trans,poly-cis-dolichol + a di-trans,poly-cis-dolichyl phosphate + H(+) [RHEA:29535]
Member: polypeptide N-acetylgalactosaminyltransferase (EC 2.4.1.41). Genes: A0A069DVS4
  L-threonyl-[protein] + UDP-N-acetyl-alpha-D-galactosamine = a 3-O-[N-acetyl-alpha-D-galactosaminyl]-L-threonyl-[protein] + UDP + H(+) [RHEA:52424]
  L-seryl-[protein] + UDP-N-acetyl-alpha-D-galactosamine = a 3-O-[N-acetyl-alpha-D-galactosaminyl]-L-seryl-[protein] + UDP + H(+) [RHEA:23956]
Member: polyprenal reductase (EC 1.3.1.94). Genes: A0A069DSA0
  a di-trans,poly-cis-dolichal + NADP(+) = a di-trans,poly-cis-polyprenal + NADPH + H(+) [RHEA:80727]
Other members. Genes: A0A069DNT9, A0A069DRV1, A0A069DTS4, A0A069DZ95, A0A069DZQ2

Pathway: protein glycosylation (protein modification) in Panstrongylus megistus.
